Organism: Phyllobacterium phragmitis. Proteins placed by automatic annotation (unreviewed entries).

Sub-pathway: protein N(6)-(lipoyl)lysine from octanoyl-[acyl-carrier-protein]
Step 1 of 2: lipoyl(octanoyl) transferase (EC 2.3.1.181). Genes: lipB (C5748_25500, A0A2S9IJP6)
  octanoyl-[ACP] + L-lysyl-[protein] = N(6)-octanoyl-L-lysyl-[protein] + holo-[ACP] + H(+) [RHEA:17665]
Step 2 of 2: lipoyl synthase (EC 2.8.1.8). Genes: lipA (C5748_17310, A0A2S9INX7)
  [[Fe-S] cluster scaffold protein carrying a second [4Fe-4S](2+) cluster] + N(6)-octanoyl-L-lysyl-[protein] + 2 oxidized [2Fe-2S]-[ferredoxin] + 2 S-adenosyl-L-methionine + 4 H(+) = [[Fe-S] cluster scaffold protein] + N(6)-[(R)-dihydrolipoyl]-L-lysyl-[protein] + 4 Fe(3+) + 2 hydrogen sulfide + 2 5'-deoxyadenosine + 2 L-methionine + 2 reduced [2Fe-2S]-[ferredoxin] [RHEA:16585]

Pathway: protein lipoylation via endogenous pathway (protein modification) in Phyllobacterium phragmitis.
